Organism: Mus musculus
Source: Rat Genome Database disease ontology annotations
Evidence codes: ISO sequence orthology

Genes annotated directly (3):
- Col4a4 (collagen, type IV, alpha 4): ISO from ClinVar PMID:21196518
- Jag1 (jagged 1): ISO from ClinVar PMID:25741868
- Pax2 (paired box 2): ISO from OMIM; ISO from ClinVar PMID:1093271

Disease: focal segmental glomerulosclerosis 7
A focal segmental glomerulosclerosis that has material basis in an autosomal dominant mutation of the PAX2 gene on chromosome 10q24.31.
Identifier: DOID:0111132
Synonyms: FSGS7
Parent terms: is a autosomal dominant disease; is a focal segmental glomerulosclerosis
